A KEGG organism pathway
Organism: Salvia hispanica (chia) (Eukaryotes > Plants > Eudicots > Mint family)
Genes are placed on KEGG's reference pathway by orthology. The organism may not use every step.

## Reaction sequence 1 (genes listed for only part of it)
(1) Pyruvate => (R)-2-Methylmalate. Reaction R07399. No gene is listed for this step.
(2) (R)-2-Methylmalate <=> 2-Methylmaleate. (R)-2-Methylmalate <=> 2-Methylmaleate + H2O (R03896, EC 4.2.1.35). Catalysed by 3-isopropylmalate/(R)-2-methylmalate dehydratase large subunit: 125197156, 125222311; 3-isopropylmalate/(R)-2-methylmalate dehydratase small subunit: 125220415, 125220417.
(3) 2-Methylmaleate <=> D-erythro-3-Methylmalate. 2-Methylmaleate + H2O <=> D-erythro-3-Methylmalate (R03898, EC 4.2.1.35). Catalysed by 3-isopropylmalate/(R)-2-methylmalate dehydratase large subunit: 125197156, 125222311; 3-isopropylmalate/(R)-2-methylmalate dehydratase small subunit: 125220415, 125220417.
(4) D-erythro-3-Methylmalate <=> 2-Oxobutanoate. 2-Oxobutanoate + CO2 + NADH + H+ <=> D-erythro-3-Methylmalate + NAD+ (R00994, EC 1.1.1.85). Catalysed by 3-isopropylmalate dehydrogenase: 125205381.

## Further reactions
Pyruvate => (S)-2-Acetolactate. (S)-2-Acetolactate + CO2 <=> 2 Pyruvate (R00226, EC 2.2.1.6). Catalysed by acetolactate synthase I/II/III large subunit: 125188672, 125195690, 125199514, 125215422; acetolactate synthase I/III small subunit: 125190182, 125224019.

Name of this pathway: C5-Branched dibasic acid metabolism - Salvia hispanica (chia)
KEGG pathway shis00660
Class: Metabolism > Carbohydrate metabolism
